A KEGG organism pathway
Organism: Trichoplax adhaerens (placozoan) (Eukaryotes > Animals > other Eumetazoa > Placozoans)
Genes are placed on KEGG's reference pathway by orthology. The organism may not use every step.

Interactions and regulation (reference wiring, genes placed by orthology):
  TRIADDRAFT_13838 [ZNF143_76] binds TRIADDRAFT_16582 [HCFC1]/TRIADDRAFT_2707 [HCFC1].
  TRIADDRAFT_16582 [HCFC1]/TRIADDRAFT_2707 [HCFC1] induces expression of TRIADDRAFT_29163 [MMACHC].
  TRIADDRAFT_32318 [MMAB] activates Cob(II)alamin by binding.
  Cobamide coenzyme binds TRIADDRAFT_19400 [MMAA].
  Hydroxocobalamin/Cyanocobalamin/Methylcobalamin activates TRIADDRAFT_29163 [MMACHC] by binding.
  Cob(II)alamin binds TRIADDRAFT_22771 [MMADHC].
  Cob(II)alamin activates TRIADDRAFT_22771 [MMADHC] by binding.
  TRIADDRAFT_22771 [MMADHC] changes state to Cob(II)alamin.
  [Methionine synthase]-cob(II)alamin activates TRIADDRAFT_21300 [MTRR] by binding.

Genes:
  TRIADDRAFT_58244: hypothetical protein [K14617]
  TRIADDRAFT_33837: hypothetical protein [K05678; EC 7.6.2.8]
  TRIADDRAFT_29163: hypothetical protein [K14618; EC 1.16.1.6, 2.5.1.151]
  TRIADDRAFT_22771: hypothetical protein [K26006]
  TRIADDRAFT_32318: hypothetical protein [K00798; EC 2.5.1.17]
  TRIADDRAFT_19400: hypothetical protein [K07588; EC 3.6.5.-]
  TRIADDRAFT_21300: hypothetical protein [K00597; EC 1.16.1.8]
  TRIADDRAFT_13838: hypothetical protein [K20828]
  TRIADDRAFT_16582: hypothetical protein [K14966]
  TRIADDRAFT_2707: hypothetical protein [K14966]

This pathway is Cobalamin transport and metabolism - Trichoplax adhaerens (placozoan).
KEGG pathway tad04980
Class: Organismal Systems > Digestive system
